Nutrient uptake > nitrogen assimilation > nitrate uptake system > nitrate-CPK-NLP signalling network
Zoysia japonica ssp. nagirizaki, MapMan bin assignment (PLAZA 5.0)

Identifier: 25.1.2.4
Parent bin: Nutrient uptake > nitrogen assimilation > nitrate uptake system
Child terms with annotated genes: Nutrient uptake > nitrogen assimilation > nitrate uptake system > nitrate-CPK-NLP signalling network > transcription factor (NLP6/7) (1)

Nutrient uptake > nitrogen assimilation > nitrate uptake system > nitrate-CPK-NLP signalling network > transcription factor (NLP6/7) (1):
Zjn_sc00043.1.g04920.1.sm.mkhc
